Organism: Allium sativum
Source: MapMan bin assignment (PLAZA 5.0)

Genes assigned to this bin (2):
- Asa1G01544
- Asa2G00744

MapMan bin: Protein biosynthesis > organelle machinery > mitochondrial ribosome > large ribosomal subunit proteome > component mtRPL18
Identifier: 17.7.1.1.17
Parent bin: Protein biosynthesis > organelle machinery > mitochondrial ribosome > large ribosomal subunit proteome
